Organism: Sus scrofa

Ligands in cell-cell communication lists:
1. PLAT (Tissue-type plasminogen activator): listed by ConnectomeDB2025; inferred from the human pair; PMID 22677557
2. PLG (Plasminogen): listed by ConnectomeDB2025; inferred from the human pair; PMID 12724354
3. S100A4: listed by ConnectomeDB2025; inferred from the human pair; PMID 15788416, 28669632
4. SLPI (Antileukoproteinase (Fragment)): listed by ConnectomeDB2025; inferred from the human pair; PMID 15545357, 21641406

Receptor: ANXA2
Protein name: Annexin A2